# Protein homeostasis > protein quality control > Hsp60 chaperone system > Hsp60-co-chaperone (Hsp20)

Organism: Anthoceros agrestis
Source: MapMan bin assignment (PLAZA 5.0)

Genes assigned to this bin (1):
- AagrBONN_evm.TU.Sc2ySwM_362.1594

Identifier: 19.1.7.2
Parent bin: Protein homeostasis > protein quality control > Hsp60 chaperone system
